1-deoxy-D-xylulose 5-phosphate biosynthesis in Buttiauxella noackiae ATCC 51607

Class: Metabolic intermediate biosynthesis. Proteins placed by automatic annotation (unreviewed entries).

Sub-pathway: 1-deoxy-D-xylulose 5-phosphate from D-glyceraldehyde 3-phosphate and pyruvate
Step 1 of 1: 1-deoxy-D-xylulose-5-phosphate synthase (EC 2.2.1.7). Genes: dxs (M979_0100, A0A1B7I1J9)
  D-glyceraldehyde 3-phosphate + pyruvate + H(+) = 1-deoxy-D-xylulose 5-phosphate + CO2 [RHEA:12605]
